Organism: Zea mays
Source: MapMan bin assignment (PLAZA 5.0)

Genes assigned to this bin (17):
LOC103645929, Zm00001eb127570, LOC100274007, LOC100193715, LOC103634478, LOC100383535, LOC103629406, LOC103638155, LOC100136884, LOC103645888, LOC100383773, LOC100384323, LOC103639167, LOC103634700, LOC103644029, LOC100304400, LOC111589229

MapMan bin: Protein modification > phosphorylation > TKL protein kinase superfamily > protein kinase (CrlRLK1)
Identifier: 18.4.1.16
Parent bin: Protein modification > phosphorylation > TKL protein kinase superfamily
